CTP biosynthesis via de novo pathway in Mycobacterium stomatepiae

Class: Pyrimidine metabolism. Proteins placed by automatic annotation (unreviewed entries).

Sub-pathway: UDP from UMP (UMPK route)
Step 1 of 1: UMP kinase (EC 2.7.4.22). Genes: pyrH (MSTO_17620, A0A7I7Q6C0)
  UMP + ATP = UDP + ADP [RHEA:24400]

Sub-pathway: CTP from UDP
Step 2 of 2: CTP synthase (glutamine hydrolyzing) (EC 6.3.4.2). Genes: pyrG (MSTO_10030, A0A7I7Q3E4)
  UTP + L-glutamine + ATP + H2O = CTP + L-glutamate + ADP + phosphate + 2 H(+) [RHEA:26426]
  UTP + NH4(+) + ATP = CTP + ADP + phosphate + 2 H(+) [RHEA:16597]
  L-glutamine + H2O = L-glutamate + NH4(+) [RHEA:15889]
